EMBL GEMs Streptomyces thermovulgaris NRRL B 12375: Threonine and Lysine Metabolism
Organism: Streptomyces thermovulgaris NRRL B 12375
13 reactions and 18 genes.
The model file names no subsystems; reactions are grouped by the subsystem or pathway that their identifiers have in BiGG, VMH, KEGG or MetaCyc, so a group may be only a fragment of its pathway.

1. Aspartate kinase (ASPK), EC 2.7.2.4
   L-Aspartate + ATP ⇌ 4-Phospho-L-aspartate + ADP  (cytosol)
   Genes: WP_067397177.1

2. Aspartate-semialdehyde dehydrogenase (ASAD), EC 1.2.1.11
   L-Aspartate 4-semialdehyde + NADP+ + Phosphate ⇌ 4-Phospho-L-aspartate + H+ + NADPH  (cytosol)
   Genes: WP_067398973.1 or WP_086792438.1

3. L-allo-threonine dehydrogenase (ATHRDHr), EC 1.1.1.381
   L-Allo-threonine + NADP+ ⇌ L-2-Amino-3-oxobutanoate + H+ + NADPH  (cytosol)
   Genes: WP_086791115.1 or WP_086791291.1

4. Homoserine dehydrogenase (NADPH) (HSDy), EC 1.1.1.3
   L-Homoserine + NADP+ ⇌ L-Aspartate 4-semialdehyde + H+ + NADPH  (cytosol)
   Genes: WP_067391314.1

5. Dihydrodipicolinate synthase (DHDPS)
   L-Aspartate 4-semialdehyde + Pyruvate → 2,3-Dihydrodipicolinate + H+ + 2 H2O  (cytosol)
   Genes: WP_067398036.1

6. Dihydrodipicolinate reductase (NADPH) (DHDPRy), EC 1.3.1.26
   2,3-Dihydrodipicolinate + H+ + NADPH → NADP+ + 2,3,4,5-Tetrahydrodipicolinate  (cytosol)
   Genes: WP_086793277.1

7. Tetrahydrodipicolinate succinylase (THDPS), EC 2.3.1.117
   H2O + Succinyl-CoA + 2,3,4,5-Tetrahydrodipicolinate → CoA + N-Succinyl-2-L-amino-6-oxoheptanedioate  (cytosol)
   Genes: WP_067390511.1

8. Succinyldiaminopimelate transaminase (SDPTA), EC 2.6.1.17
   2-Oxoglutarate + N-Succinyl-LL-2,6-diaminoheptanedioate ⇌ L-Glutamate + N-Succinyl-2-L-amino-6-oxoheptanedioate  (cytosol)
   Genes: WP_067397633.1 or WP_067400281.1

9. Homoserine kinase (HSK), EC 2.7.1.39
   ATP + L-Homoserine → ADP + H+ + O-Phospho-L-homoserine  (cytosol)
   Genes: WP_067391308.1

10. Threonine synthase (THRS), EC 4.2.3.1
   H2O + O-Phospho-L-homoserine → Phosphate + L-Threonine  (cytosol)
   Genes: WP_067397744.1 or WP_086791917.1

11. Succinyl-diaminopimelate desuccinylase (SDPDS), EC 3.5.1.18
   H2O + N-Succinyl-LL-2,6-diaminoheptanedioate → LL-2,6-Diaminoheptanedioate + Succinate  (cytosol)
   Genes: WP_067388999.1 or WP_067397610.1

12. Diaminopimelate epimerase (DAPE), EC 5.1.1.7
   LL-2,6-Diaminoheptanedioate ⇌ Meso-2,6-Diaminoheptanedioate  (cytosol)
   Genes: WP_067393373.1

13. Diaminopimelate decarboxylase (DAPDC), EC 4.1.1.20
   Meso-2,6-Diaminoheptanedioate + H+ → CO2 + L-Lysine  (cytosol)
   Genes: WP_067391316.1

Genes: WP_067398973.1, WP_086792438.1, WP_067397177.1, WP_086791115.1, WP_086791291.1, WP_067391316.1, WP_067393373.1, WP_086793277.1, WP_067398036.1, WP_067391314.1, WP_067391308.1, WP_067388999.1, WP_067397610.1, WP_067397633.1, WP_067400281.1, WP_067390511.1, WP_067397744.1, WP_086791917.1